Carnitine biosynthesis in Chlorocebus sabaeus

Class: Amine and polyamine biosynthesis. Proteins placed by automatic annotation (unreviewed entries).

Member: trimethyllysine dioxygenase (EC 1.14.11.8). Genes: ENSCSAG00000006499.1 (A0A0D9R2E7)
  N(6),N(6),N(6)-trimethyl-L-lysine + 2-oxoglutarate + O2 = (3S)-3-hydroxy-N(6),N(6),N(6)-trimethyl-L-lysine + succinate + CO2 [RHEA:14181]
Member: gamma-butyrobetaine dioxygenase (EC 1.14.11.1). Genes: ENSCSAG00000005203.1 (A0A0D9QYT2)
  4-(trimethylamino)butanoate + 2-oxoglutarate + O2 = carnitine + succinate + CO2 [RHEA:24028]
